Hydrogen sulfide biosynthesis in Fusarium gaditjirri

Class: Sulfur metabolism. Proteins placed by automatic annotation (unreviewed entries).

Sub-pathway: sulfite from sulfate
Step 1 of 3: sulfate adenylyltransferase (EC 2.7.7.4); adenylyl-sulfate kinase (EC 2.7.1.25). Genes: MET3 (FGADI_13059, A0A8H4SQJ6)
  sulfate + ATP + H(+) = adenosine 5'-phosphosulfate + diphosphate [RHEA:18133]
  adenosine 5'-phosphosulfate + ATP = 3'-phosphoadenylyl sulfate + ADP + H(+) [RHEA:24152]
Step 2 of 3: adenylyl-sulfate kinase (EC 2.7.1.25). Genes: FGADI_10532 (A0A8H4WRJ8)
  adenosine 5'-phosphosulfate + ATP = 3'-phosphoadenylyl sulfate + ADP + H(+) [RHEA:24152]
